Organism: Escherichia coli CFT073. Proteins placed by automatic annotation (unreviewed entries).

Other members. Genes: nirB (c4141, A0A0H2VBR9)

Pathway: nitrate reduction (assimilation) (nitrogen metabolism) in Escherichia coli CFT073.
